N-acetylneuraminate degradation in Caldicoprobacter faecalis

Class: Amino-sugar metabolism. Proteins placed by automatic annotation (unreviewed entries).

Sub-pathway: D-fructose 6-phosphate from N-acetylneuraminate
Step 3 of 5: N-acylglucosamine-6-phosphate 2-epimerase (EC 5.1.3.9). Genes: nanE (SAMN05444406_10396, A0A1I5SXG3)
  an N-acyl-D-glucosamine 6-phosphate = an N-acyl-D-mannosamine 6-phosphate [RHEA:23932]
Step 5 of 5: glucosamine-6-phosphate deaminase (EC 3.5.99.6). Genes: nagB (SAMN05444406_10317, A0A1I5SSI5)
  alpha-D-glucosamine 6-phosphate + H2O = beta-D-fructose 6-phosphate + NH4(+) [RHEA:12172]
